Pyridoxal 5'-phosphate biosynthesis in Amycolatopsis pithecellobii

Class: Cofactor biosynthesis. Proteins placed by automatic annotation (unreviewed entries).

Member: pyridoxal 5'-phosphate synthase (glutamine hydrolyzing) (EC 4.3.3.6). Genes: pdxS (GKO32_24470, A0A6N7YVK4)
  aldehydo-D-ribose 5-phosphate + D-glyceraldehyde 3-phosphate + L-glutamine = pyridoxal 5'-phosphate + L-glutamate + phosphate + 3 H2O + H(+) [RHEA:31507]
Member: pyridoxal 5'-phosphate synthase (glutamine hydrolyzing) (EC 4.3.3.6); glutaminase (EC 3.5.1.2). Genes: pdxT (GKO32_24460, A0A6N7YVL2)
  aldehydo-D-ribose 5-phosphate + D-glyceraldehyde 3-phosphate + L-glutamine = pyridoxal 5'-phosphate + L-glutamate + phosphate + 3 H2O + H(+) [RHEA:31507]
  L-glutamine + H2O = L-glutamate + NH4(+) [RHEA:15889]
